MapMan bin: RNA processing > pre-mRNA splicing > spliceosome-associated non-snRNP MOS4-associated complex (MAC) > core components > component MAC3
Species: Oryza sativa ssp. indica
Database: MapMan bin assignment (PLAZA 5.0)
Identifier: 16.2.5.1.4
Parent bin: RNA processing > pre-mRNA splicing > spliceosome-associated non-snRNP MOS4-associated complex (MAC) > core components

Genes assigned to this bin (1):
- OsR498G1018866800.01
